Chondroitin sulfate biosynthesis in Acanthochromis polyacanthus

Class: Glycan metabolism. Proteins placed by automatic annotation (unreviewed entries).

Member: protein xylosyltransferase (EC 2.4.2.26). Genes: ENSAPOG00000010137.1 (A0A3Q1GB28), ENSAPOG00000018610.1 (A0A3Q1GCA9), ENSAPOG00000016289.1 (A0A3Q1HQ10)
  L-seryl-[protein] + UDP-alpha-D-xylose = 3-O-(beta-D-xylosyl)-L-seryl-[protein] + UDP + H(+) [RHEA:50192]
